Organism: Medicago truncatula
Source: MapMan bin assignment (PLAZA 5.0)

Genes assigned to this bin (1):
- Medtr8g094730

MapMan bin: Cellular respiration > oxidative phosphorylation > alternative NAD(P)H dehydrogenase activities > type-II NAD(P)H dehydrogenase activities > NAD(P)H dehydrogenase (NDC)
Identifier: 2.4.2.1.3
Parent bin: Cellular respiration > oxidative phosphorylation > alternative NAD(P)H dehydrogenase activities > type-II NAD(P)H dehydrogenase activities
